DTTP biosynthesis in Prodigiosinella confusarubida

Class: Pyrimidine metabolism. Proteins placed by automatic annotation (unreviewed entries).

Member: thymidylate synthase (EC 2.1.1.45). Genes: thyA (Ser39006_019660, A0A2I5TNM6)
  dUMP + (6R)-5,10-methylene-5,6,7,8-tetrahydrofolate = 7,8-dihydrofolate + dTMP [RHEA:12104]
